Organism: Actinomycetospora corticicola. Proteins placed by automatic annotation (unreviewed entries).

Member: D-glycero-beta-D-manno-heptose 1-phosphate adenylyltransferase (EC 2.7.7.70). Genes: BJ983_005989 (A0A7Y9E2U8)
  D-glycero-beta-D-manno-heptose 1-phosphate + ATP + H(+) = ADP-D-glycero-beta-D-manno-heptose + diphosphate [RHEA:27465]
Member: D-glycero-beta-D-manno-heptose-7-phosphate kinase (EC 2.7.1.167); D-glycero-beta-D-manno-heptose 1-phosphate adenylyltransferase (EC 2.7.7.70). Genes: hldE (BJ983_005992, A0A7Y9E2T7)
  D-glycero-beta-D-manno-heptose 7-phosphate + ATP = D-glycero-beta-D-manno-heptose 1,7-bisphosphate + ADP + H(+) [RHEA:27473]
  D-glycero-beta-D-manno-heptose 1-phosphate + ATP + H(+) = ADP-D-glycero-beta-D-manno-heptose + diphosphate [RHEA:27465]

Pathway: LPS core biosynthesis (bacterial outer membrane biogenesis) in Actinomycetospora corticicola.
